Aminomethyltransferase, mitochondrial (Aminomethyltransferase, gcst-1, UniProt Q22968)

Organism: Caenorhabditis elegans
EC: 2.1.2.10

Function:
The glycine cleavage system catalyzes the degradation of glycine.

Reactions catalysed:
Tetrahydrofolic acid + 8-[(Aminomethyl)sulfanyl]-6-sulfanyloctanoic acid => Dihydrolipoate + Ammonia + 5,10-Methylene-THF